One subsystem of phaeogem Ectocarpus subulatus, a genome-scale metabolic model of Ectocarpus subulatus: 3 reactions and 5 genes.

- palmitoyl-CoA + L-serine + H+ -> 3-dehydrosphinganine + CO2 + CoA in the cytosol. Palmitoyl-CoA:L-serine C-palmitoyltransferase (decarboxylating), encoded by (EsuBft815_3) or (EsuBft64_21).
- 3-dehydrosphinganine + NADPH + H+ -> sphinganine + NADP+ in the cytosol. Sphinganine:NADP+ 3-oxidoreductase, encoded by predicted_Ecto_sp3_F_contig667_14731_1_vs_scaffold509.
- an acyl-CoA + sphinganine -> a dihydroceramide + CoA + H+ in the cytosol. RXN-7792, encoded by (EsuBft88_19) or (EsuBft590_3).

Genes: predicted_Ecto_sp3_F_contig667_14731_1_vs_scaffold509, EsuBft88_19, EsuBft590_3, EsuBft815_3, EsuBft64_21

Subsystem: ceramide de novo biosynthesis